Organism: Hoeflea sp. IMCC20628, genome GCF_001011155.1 (Alphaproteobacteria); 5 of 12 orthologous groups of one pathway present.

- MenH, 2-succinyl-6-hydroxy-2,4-cyclohexadiene-1-carboxylate synthase (COG0596; EC 4.2.99.20): IMCC20628_RS01405 (WP_047028713.1, 265 aa), IMCC20628_RS01905 (WP_047032178.1, 343 aa), IMCC20628_RS02070 (WP_047028822.1, 597 aa), IMCC20628_RS03190 (WP_052766274.1, 258 aa), IMCC20628_RS04650 (WP_245307877.1, 342 aa), IMCC20628_RS05665 (WP_047029409.1, 312 aa), IMCC20628_RS05875 (WP_047029449.1, 320 aa), IMCC20628_RS09165 (WP_047029967.1, 264 aa), IMCC20628_RS09170 (WP_082128082.1, 296 aa), IMCC20628_RS09430 (WP_052766369.1, 302 aa), IMCC20628_RS09920 (WP_047030080.1, 300 aa), IMCC20628_RS13055 (WP_047030579.1, 583 aa), IMCC20628_RS17450 (WP_047031280.1, 269 aa), IMCC20628_RS23090 (WP_245307985.1, 253 aa), IMCC20628_RS23575 (WP_047033030.1, 282 aa), IMCC20628_RS24190 (WP_052766324.1, 350 aa), IMCC20628_RS24310 (WP_280949440.1, 257 aa)
  5-enolpyruvoyl-6-hydroxy-2-succinyl-cyclohex-3-ene-1-carboxylate = (1R,6R)-6-hydroxy-2-succinyl-cyclohexa-2,4-diene-1-carboxylate + pyruvate
- MenE/FadK, O-succinylbenzoic acid-CoA ligase (COG0318; EC 6.2.1.26): IMCC20628_RS00545 (WP_197078367.1, 519 aa), IMCC20628_RS00575 (WP_047028583.1, 514 aa), IMCC20628_RS01945 (WP_047028798.1, 551 aa), IMCC20628_RS05920 (WP_047029455.1, 745 aa), IMCC20628_RS06390 (WP_047029519.1, 512 aa), IMCC20628_RS09975 (WP_052766379.1, 507 aa), IMCC20628_RS14780 (WP_047030857.1, 542 aa), IMCC20628_RS15885 (WP_047031030.1, 511 aa), IMCC20628_RS16085 (WP_082128177.1, 515 aa), IMCC20628_RS18070 (WP_047031361.1, 560 aa), IMCC20628_RS18435 (WP_047031415.1, 515 aa), IMCC20628_RS23075 (WP_047032936.1, 494 aa)
  2-succinylbenzoate + ATP + CoA = 2-succinylbenzoyl-CoA + AMP + diphosphate
- FadM, 1,4-dihydroxy-2-naphthoyl-CoA hydrolase (COG0824; EC 3.1.2.28): IMCC20628_RS02170 (WP_197078450.1, 150 aa), IMCC20628_RS06945 (WP_047029614.1, 132 aa), IMCC20628_RS11140 (WP_197078437.1, 150 aa), IMCC20628_RS12940 (WP_047030559.1, 165 aa), IMCC20628_RS14585 (WP_047030822.1, 477 aa), IMCC20628_RS20270 (WP_047031698.1, 144 aa), IMCC20628_RS21765 (WP_047031947.1, 150 aa)
  1,4-dihydroxy-2-naphthoyl-CoA + H2O = 1,4-dihydroxy-2-naphthoate + CoA + H(+)
- Add, 6-amino-6-deoxyfutalosine deaminase (COG1816; EC 3.5.4.40): IMCC20628_RS20215 (WP_047031688.1, 323 aa)
  6-amino-6-deoxyfutalosine + H2O + H(+) = futalosine + NH4(+)
- MtnN, Futalosine hydrolase (COG0775; EC 3.2.2.26): IMCC20628_RS05345 (WP_047029357.1, 499 aa), IMCC20628_RS20395 (WP_047031723.1, 210 aa)
  futalosine + H2O = dehypoxanthine futalosine + hypoxanthine
Not found in this genome: MenF (COG1169), MenD (COG1165), MenC (COG1441), MenB (COG0447), MenA (COG1575), MqnA (COG1427), MqnD (COG2107)

Pathway or system: Menaquinone biosynthesis.
